Fatty acids biosynthesis in Mycoavidus cysteinexigens B1EB

Genome GCF_003966915.1 (Betaproteobacteria); 15 of 15 orthologous groups present.

- AccA, Acetyl-CoA carboxylase alpha subunit (COG0825; EC 6.4.1.2): MCB1EB_RS05545 (WP_026920600.1, 327 aa)
  hydrogencarbonate + acetyl-CoA + ATP = malonyl-CoA + ADP + phosphate + H(+)
- AccB, Biotin carboxyl carrier protein (COG0511): MCB1EB_RS09725 (WP_026921373.1, 157 aa)
- AccC, Biotin carboxylase (COG0439; EC 6.3.4.14): MCB1EB_RS09730 (WP_045364759.1, 455 aa)
  N(6)-biotinyl-L-lysyl-[protein] + hydrogencarbonate + ATP = N(6)-carboxybiotinyl-L-lysyl-[protein] + ADP + phosphate + H(+)
- AccD, Acetyl-CoA carboxylase beta subunit (COG0777; EC 6.4.1.2): MCB1EB_RS09510 (WP_026921336.1, 291 aa)
  hydrogencarbonate + acetyl-CoA + ATP = malonyl-CoA + ADP + phosphate + H(+)
- FabD, Malonyl CoA-acyl carrier protein transacylase (COG0331; EC 2.3.1.39): MCB1EB_RS03285 (WP_045363000.1, 309 aa)
  holo-[ACP] + malonyl-CoA = malonyl-[ACP] + CoA
- FabH, 3-oxoacyl-[acyl-carrier-protein] synthase III (COG0332; EC 2.3.1.41;EC 2.3.1.180): MCB1EB_RS03280 (WP_045363003.1, 329 aa)
  a fatty acyl-[ACP] + malonyl-[ACP] + H(+) = a 3-oxoacyl-[ACP] + holo-[ACP] + CO2; malonyl-[ACP] + acetyl-CoA + H(+) = 3-oxobutanoyl-[ACP] + CO2 + CoA
- FabG, 3-oxoacyl-[acyl-carrier-protein] reductase (COG1028; EC 1.1.1.100): MCB1EB_RS03290 (WP_026920965.1, 248 aa), MCB1EB_RS05445 (WP_045362329.1, 232 aa), MCB1EB_RS06095 (WP_045362092.1, 241 aa)
  a (3R)-hydroxyacyl-[ACP] + NADP(+) = a 3-oxoacyl-[ACP] + NADPH + H(+)
- FabA, 3-hydroxymyristoyl/3-hydroxydecanoyl-[acyl carrier protein] dehydratase (COG0764; EC 4.2.1.59): MCB1EB_RS04430 (WP_045362682.1, 154 aa), MCB1EB_RS06070 (WP_045365524.1, 572 aa)
  a (3R)-hydroxyacyl-[ACP] = a (2E)-enoyl-[ACP] + H2O
- FabI, Enoyl-[acyl-carrier-protein] reductase (COG0623; EC 1.3.1.9): MCB1EB_RS06365 (WP_026921859.1, 263 aa)
  a 2,3-saturated acyl-[ACP] + NAD(+) = a (2E)-enoyl-[ACP] + NADH + H(+)
- FabB, 3-oxoacyl-[acyl-carrier-protein] synthase (COG0304; EC 2.3.1.41): MCB1EB_RS03300 (WP_045362998.1, 411 aa), MCB1EB_RS06085 (WP_045362093.1, 391 aa)
  a fatty acyl-[ACP] + malonyl-[ACP] + H(+) = a 3-oxoacyl-[ACP] + holo-[ACP] + CO2
- PaaJ, Acetyl-CoA acetyltransferase (COG0183; EC 2.3.1.9): MCB1EB_RS01885 (WP_045365956.1, 399 aa)
  2 acetyl-CoA = acetoacetyl-CoA + CoA
- FadB, 3-hydroxyacyl-CoA dehydrogenase (COG1250; EC 1.1.1.35): MCB1EB_RS01880 (WP_045363296.1, 806 aa)
  a (3S)-3-hydroxyacyl-CoA + NAD(+) = a 3-oxoacyl-CoA + NADH + H(+)
- CaiD, Enoyl-CoA hydratase/carnithine racemase (COG1024; EC 4.2.1.17;EC 4.2.1.149): MCB1EB_RS01880 (WP_045363296.1, 806 aa)
  (1) a 4-saturated-(3S)-3-hydroxyacyl-CoA = a (3E)-enoyl-CoA + H2O. (2) a (3S)-3-hydroxyacyl-CoA = a (2E)-enoyl-CoA + H2O; (R)-carnitinyl-CoA = crotonobetainyl-CoA + H2O
- CaiA, Acyl-CoA dehydrogenase (COG1960; EC 1.3.99.-): MCB1EB_RS01870 (WP_045363300.1, 594 aa), MCB1EB_RS04255 (WP_045362738.1, 596 aa)
- AcpP, Acyl carrier protein (COG0236): MCB1EB_RS03295 (WP_026920964.1, 79 aa)
